RNA biosynthesis > RNA polymerase II-dependent transcription > transcription elongation > PAF1C transcription initiation and elongation complex > component VIP4/LEO1
Eucalyptus grandis, MapMan bin assignment (PLAZA 5.0)

Identifier: 15.3.5.1.2
Parent bin: RNA biosynthesis > RNA polymerase II-dependent transcription > transcription elongation > PAF1C transcription initiation and elongation complex

Genes assigned to this bin (1):
- LOC104426005 (protein LEO1 homolog)
